MapMan bin: Coenzyme metabolism > iron-sulfur cluster assembly machinery > cytosolic CIA system > transfer phase
Species: Spirodela polyrhiza
Database: MapMan bin assignment (PLAZA 5.0)
Identifier: 7.11.3.2
Parent bin: Coenzyme metabolism > iron-sulfur cluster assembly machinery > cytosolic CIA system
Child terms with annotated genes: Coenzyme metabolism > iron-sulfur cluster assembly machinery > cytosolic CIA system > transfer phase > assembly factor (CIA1) (1); Coenzyme metabolism > iron-sulfur cluster assembly machinery > cytosolic CIA system > transfer phase > carrier protein (CIA2/AE7) (1); Coenzyme metabolism > iron-sulfur cluster assembly machinery > cytosolic CIA system > transfer phase > assembly factor (MMS19) (1); Coenzyme metabolism > iron-sulfur cluster assembly machinery > cytosolic CIA system > transfer phase > assembly factor (NAR1) (1)

Coenzyme metabolism > iron-sulfur cluster assembly machinery > cytosolic CIA system > transfer phase > assembly factor (CIA1) (1):
Spipo7G0035400

Coenzyme metabolism > iron-sulfur cluster assembly machinery > cytosolic CIA system > transfer phase > carrier protein (CIA2/AE7) (1):
- Spipo5G0067600

Coenzyme metabolism > iron-sulfur cluster assembly machinery > cytosolic CIA system > transfer phase > assembly factor (MMS19) (1):
- Spipo18G0006100

Coenzyme metabolism > iron-sulfur cluster assembly machinery > cytosolic CIA system > transfer phase > assembly factor (NAR1) (1):
- Spipo30G0008000
